One subsystem of EMBL GEMs Pseudorhodobacter wandonensis KCTC 23672, a genome-scale metabolic model of Pseudorhodobacter wandonensis KCTC 23672: 13 reactions and 18 genes.
The model file names no subsystems; reactions are grouped by the subsystem or pathway that their identifiers have in BiGG, VMH, KEGG or MetaCyc, so a group may be only a fragment of its pathway.

1. Sedoheptulose 1,7-bisphosphate D-glyceraldehyde-3-phosphate-lyase, EC 4.1.2.13
   Sedoheptulose 1,7-bisphosphate ⇌ Dihydroxyacetone phosphate + D-Erythrose 4-phosphate  (cytosol)
   Genes: WP_050522628.1 or WP_050522926.1

2. Transaldolase, EC 2.2.1.2
   Glyceraldehyde 3-phosphate + Sedoheptulose 7-phosphate ⇌ D-Erythrose 4-phosphate + D-Fructose 6-phosphate  (cytosol)
   Genes: WP_050521909.1 or WP_050523009.1 or WP_050524063.1

3. Transketolase, EC 2.2.1.1
   D-Erythrose 4-phosphate + D-Xylulose 5-phosphate ⇌ D-Fructose 6-phosphate + Glyceraldehyde 3-phosphate  (cytosol)
   Genes: WP_050521910.1 or WP_050524062.1 or (WP_050521900.1 and WP_050521926.1)

4. Transketolase, EC 2.2.1.1
   Alpha-D-Ribose 5-phosphate + D-Xylulose 5-phosphate ⇌ Glyceraldehyde 3-phosphate + Sedoheptulose 7-phosphate  (cytosol)
   Genes: WP_050521910.1 or WP_050524062.1 or (WP_050521900.1 and WP_050521926.1)

5. Glucose 6-phosphate dehydrogenase, EC 1.1.1.49
   D-Glucose 6-phosphate + Nicotinamide adenine dinucleotide phosphate ⇌ 6-phospho-D-glucono-1,5-lactone + H+ + Nicotinamide adenine dinucleotide phosphate - reduced  (cytosol)
   Genes: WP_050522419.1

6. 6-phosphogluconolactonase, EC 3.1.1.31
   6-phospho-D-glucono-1,5-lactone + H2O → 6-Phospho-D-gluconate + H+  (cytosol)
   Genes: WP_050522418.1

7. 6-phosphogluconate dehydratase, EC 4.2.1.12
   6-Phospho-D-gluconate → 2-Dehydro-3-deoxy-D-gluconate 6-phosphate + H2O  (cytosol)
   Genes: WP_050522499.1 or WP_050523671.1

8. 2-dehydro-3-deoxy-phosphogluconate aldolase, EC 4.1.2.55
   2-Dehydro-3-deoxy-D-gluconate 6-phosphate → Glyceraldehyde 3-phosphate + Pyruvate  (cytosol)
   Genes: WP_050522500.1

9. Phosphogluconate dehydrogenase, EC 1.1.1.44
   6-Phospho-D-gluconate + Nicotinamide adenine dinucleotide phosphate → CO2 + Nicotinamide adenine dinucleotide phosphate - reduced + D-Ribulose 5-phosphate  (cytosol)
   Genes: WP_050524532.1

10. Ribulose 5-phosphate 3-epimerase, EC 5.1.3.1
   D-Ribulose 5-phosphate ⇌ D-Xylulose 5-phosphate  (cytosol)
   Genes: WP_050523570.1

11. Ribose-5-phosphate isomerase, EC 5.3.1.6
   Alpha-D-Ribose 5-phosphate ⇌ D-Ribulose 5-phosphate  (cytosol)
   Genes: WP_050522559.1

12. Glucose 6 phosphate isomerase, EC 5.3.1.9
   D-Glucose 6-phosphate ⇌ Beta D glucose 6 phosphate  (cytosol)
   Genes: WP_050522417.1

13. Beta-D-Glucose-6-phosphate NADP+ 1-oxoreductase, EC 1.1.1.49
   Nicotinamide adenine dinucleotide phosphate + Beta D glucose 6 phosphate → 6-phospho-D-glucono-1,5-lactone + H+ + Nicotinamide adenine dinucleotide phosphate - reduced  (cytosol)
   Genes: WP_050522419.1

Genes: WP_050522500.1, WP_050522499.1, WP_050523671.1, WP_050522628.1, WP_050522926.1, WP_050522419.1, WP_050522417.1, WP_050524532.1, WP_050522418.1, WP_050523570.1, WP_050522559.1, WP_050521909.1, WP_050523009.1, WP_050524063.1, WP_050521910.1, WP_050524062.1, WP_050521900.1, WP_050521926.1

Subsystem: Pentose phosphate pathway